Fatty acid biosynthesis in Syntrophomonas zehnderi OL-4

Class: Lipid metabolism. Proteins placed by automatic annotation (unreviewed entries).

Other members. Genes: 1318 (A0A0E4GAG6), acpP (2502, A0A0E4GCS7)
